EMBL GEMs Leeuwenhoekiella blandensis MED217: Glycolysis / Gluconeogenesis
Organism: Leeuwenhoekiella blandensis MED217
23 reactions and 30 genes.
The model file names no subsystems; reactions are grouped by the subsystem or pathway that their identifiers have in BiGG, VMH, KEGG or MetaCyc, so a group may be only a fragment of its pathway.

1. Alcohol dehydrogenase (ethanol, NADP), EC 1.1.1.1, 1.1.1.184, 1.1.1.2
   Ethanol + Nicotinamide adenine dinucleotide phosphate <=> Acetaldehyde + H+ + Nicotinamide adenine dinucleotide phosphate - reduced  (cytosol)
   Genes: MED217_RS06620 [WP_009779716_1] or MED217_RS08975 [WP_009780191_1]

2. Enolase, EC 4.2.1.11
   D-Glycerate 2-phosphate <=> H2O + Phosphoenolpyruvate  (cytosol)
   Genes: eno [WP_009779211_1]

3. Pyruvate kinase, EC 2.7.1.40
   ADP + H+ + Phosphoenolpyruvate => ATP + Pyruvate  (cytosol)
   Genes: fabF [WP_009778414_1] or pyk [WP_009778417_1]

4. L-lactate dehydrogenase, EC 1.1.1.27
   L-Lactate + Nicotinamide adenine dinucleotide <=> H+ + Nicotinamide adenine dinucleotide - reduced + Pyruvate  (cytosol)

5. Pyruvate dehydrogenase, EC 2.3.1.12
   Coenzyme A + Nicotinamide adenine dinucleotide + Pyruvate => Acetyl-CoA + CO2 + Nicotinamide adenine dinucleotide - reduced  (cytosol)
   Genes: lpdA [WP_009778863_1] and pdhA [WP_009779126_1] and MED217_RS03655 [WP_009779127_1] and MED217_RS01900 [WP_040532517_1]

6. Glycine-cleavage complex, EC 1.8.1.4
   Nicotinamide adenine dinucleotide + Dihydrolipolprotein => H+ + Nicotinamide adenine dinucleotide - reduced + Lipoylprotein  (cytosol)
   Genes: lpdA [WP_009778863_1] or merA [WP_009780800_1]

7. PEPCK re, EC 4.1.1.32
   GTP + Oxaloacetate => CO2 + GDP + Phosphoenolpyruvate  (cytosol)
   Genes: pckA [WP_009778612_1]

8. Phosphoglycerate mutase, EC 5.4.2.12
   D-Glycerate 2-phosphate <=> 3-Phospho-D-glycerate  (cytosol)
   Genes: MED217_RS06475 [WP_009779693_1] or gpmI [WP_009781337_1]

9. Phosphoglycerate kinase, EC 2.7.2.3
   3-Phospho-D-glycerate + ATP <=> 3-Phospho-D-glyceroyl phosphate + ADP  (cytosol)
   Genes: MED217_RS18030 [WP_009782002_1]

10. Glyceraldehyde-3-phosphate dehydrogenase, EC 1.2.1.59
   Glyceraldehyde 3-phosphate + Nicotinamide adenine dinucleotide + Phosphate <=> 3-Phospho-D-glyceroyl phosphate + H+ + Nicotinamide adenine dinucleotide - reduced  (cytosol)
   Genes: MED217_RS02465 [WP_009778892_1] or gap [WP_009779412_1] or MED217_RS07890 [WP_009779975_1] or gap [WP_009781299_1]

11. Glyceraldehyde-3-phosphate dehydrogenase (NAD(P)+) (phosphorylating), EC 1.2.1.59
   3-Phospho-D-glyceroyl phosphate + H+ + Nicotinamide adenine dinucleotide phosphate - reduced => Glyceraldehyde 3-phosphate + Nicotinamide adenine dinucleotide phosphate + Phosphate  (cytosol)
   Genes: gap [WP_009781299_1]

12. Fructose-bisphosphate aldolase, EC 4.1.2.13
   D-Fructose 1,6-bisphosphate <=> Dihydroxyacetone phosphate + Glyceraldehyde 3-phosphate  (cytosol)
   Genes: MED217_RS02460 [WP_009778891_1] or fbaA [WP_009779347_1]

13. Triose-phosphate isomerase, EC 5.3.1.1
   Dihydroxyacetone phosphate <=> Glyceraldehyde 3-phosphate  (cytosol)
   Genes: tpiA [WP_009779278_1] or MED217_RS18030 [WP_009782002_1]

14. Fructose-bisphosphatase, EC 3.1.3.11
   D-Fructose 1,6-bisphosphate + H2O => D-Fructose 6-phosphate + Phosphate  (cytosol)
   Genes: fbp [WP_009779332_1]

15. Phosphofructokinase, EC 2.7.1.11
   ATP + D-Fructose 6-phosphate => ADP + D-Fructose 1,6-bisphosphate + H+  (cytosol)
   Genes: MED217_RS02445 [WP_009778888_1] or pfkA [WP_009779411_1]

16. Glucose-6-phosphate isomerase, EC 5.3.1.9
   D-Glucose 6-phosphate <=> D-Fructose 6-phosphate  (cytosol)
   Genes: pgi [WP_009778512_1]

17. Glucose-6-phosphate phosphatase, EC 3.1.3.9
   D-Glucose 6-phosphate + H2O => D-Glucose + Phosphate  (cytosol)
   Genes: MED217_RS07590 [WP_040532661_1]

18. Hexokinase (D-glucose:ATP), EC 2.7.1.2
   ATP + D-Glucose => ADP + D-Glucose 6-phosphate + H+  (cytosol)
   Genes: WP_009781012.1

19. 1,4-alpha-glucan branching enzyme (glycogen -> bglycogen), EC 2.4.1.18
   Glycogen => Branching glycogen  (cytosol)
   Genes: glgB [WP_009779826_1]

20. Glycogen debranching enzyme (bglycogen -> glycogen), EC 2.4.1.18
   Branching glycogen => Glycogen  (cytosol)

21. Glycogen phosphorylase
   Glycogen + Phosphate => D-Glucose 1-phosphate  (cytosol)
   Genes: glgB [WP_009779826_1]

22. Glucose-1-phosphate adenylyltransferase, EC 2.7.7.27
   ATP + D-Glucose 1-phosphate + H+ => ADPglucose + Diphosphate  (cytosol)

23. Glycogen synthase (ADPGlc), EC 2.4.1.21
   ADPglucose => ADP + Glycogen + H+  (cytosol)
   Genes: bshA [WP_009779426_1] or MED217_RS08620 [WP_009780121_1] or MED217_RS00660 [WP_040532462_1]

Genes: MED217_RS06620, MED217_RS08975, eno, MED217_RS02460, fbaA, fbp, MED217_RS07590, MED217_RS02465, gap, MED217_RS07890, lpdA, merA, glgB, bshA, MED217_RS08620, MED217_RS00660, WP_009781012.1, pdhA, MED217_RS03655, MED217_RS01900, pckA, MED217_RS02445, pfkA, pgi, MED217_RS18030, MED217_RS06475, gpmI, fabF, pyk, tpiA